Organism: Canis lupus familiaris

Receptors in cell-cell communication lists:
1. IFNAR1: listed by ConnectomeDB2025; inferred from the human pair; PMID 37743411
2. LDLR: listed by ConnectomeDB2025; inferred from the human pair; PMID 7822276
3. LRP1: listed by ConnectomeDB2025; inferred from the human pair; PMID 1374383, 1718973
4. LRP2: listed by ConnectomeDB2025; inferred from the human pair; PMID 7512726

Ligand: LRPAP1